Organism: Allobosea vaviloviae. Proteins placed by automatic annotation (unreviewed entries).

Sub-pathway: L-seryl-tRNA(Sec) from L-serine and tRNA(Sec)
Step 1 of 1: serine--tRNA ligase (EC 6.1.1.11). Genes: serS (BHK69_22135, A0A1D7U612)
  tRNA(Ser) + L-serine + ATP = L-seryl-tRNA(Ser) + AMP + diphosphate + H(+) [RHEA:12292]
  tRNA(Sec) + L-serine + ATP = L-seryl-tRNA(Sec) + AMP + diphosphate + H(+) [RHEA:42580]
Step 1 of 1: serine--tRNA ligase (EC 6.1.1.11). Genes: serS (AE618_05255, A0A0N1N4I2)
  tRNA(Sec) + L-serine + ATP = L-seryl-tRNA(Sec) + AMP + diphosphate + H(+) [RHEA:42580]
  tRNA(Ser) + L-serine + ATP = L-seryl-tRNA(Ser) + AMP + diphosphate + H(+) [RHEA:12292]

Pathway: selenocysteinyl-tRNA(Sec) biosynthesis (aminoacyl-trna biosynthesis) in Allobosea vaviloviae.
